Aromatic Compounds Degradation, B Ketoadipate pathway in Paenarthrobacter aurescens TC1
Subsystem of EMBL GEMs Paenarthrobacter aurescens TC1, a genome-scale metabolic model of Paenarthrobacter aurescens TC1. It holds 8 reactions and 11 genes.
The model file names no subsystems; reactions are grouped by the subsystem or pathway that their identifiers have in BiGG, VMH, KEGG or MetaCyc, so a group may be only a fragment of its pathway.

reaction | equation | compartment | EC | gene rule | PMID
4 hydroxybenzoate NADPHoxygen oxidoreductase  3 hydroxylating | 4-Hydroxybenzoate + H+ + NADPH + O2 → H2O + NADP+ + 3,4-Dihydroxybenzoate | cytosol | 1.14.13.33 | WP_011776576.1 | -
Protocatechuate 3 4 dioxygenase | O2 + 3,4-Dihydroxybenzoate → 2 H+ + Cis,cis-Butadiene-1,2,4-tricarboxylate | cytosol | 1.13.11.3 | WP_011776635.1 and WP_043470866.1 | -
MUCCY kt | H+ + Cis,cis-Butadiene-1,2,4-tricarboxylate → 4-Carboxymuconolactone | cytosol | 5.5.1.2 | WP_011776634.1 | -
4CMLCL kt | H+ + 4-Carboxymuconolactone → CO2 + 5-Oxo-4,5-dihydrofuran-2-acetate | cytosol | 4.1.1.44 | WP_011776633.1 | -
3-oxoadipate enol-lactone hydrolase | H2O + 5-Oxo-4,5-dihydrofuran-2-acetate → H+ + 3-Oxoadipate | cytosol | 3.1.1.24 | WP_043806438.1 | -
3-oxoadipate CoA-transferase | Succinyl-CoA + 3-Oxoadipate → 3-Oxoadipyl-CoA + Succinate | cytosol | 2.8.3.6 | WP_011776630.1 and WP_011776631.1 | -
Dehydroshikimate dehydratase | 3-Dehydroshikimate → H2O + 3,4-Dihydroxybenzoate | cytosol | 4.2.1.118 | WP_011776637.1 | -
Vanillateoxygen oxidoreductase  demethylating | H+ + NADH + O2 + Vanillate → Formaldehyde + H2O + NAD+ + 3,4-Dihydroxybenzoate | cytosol | 1.14.13.82 | WP_011774616.1 and WP_043806117.1 | -